Gluconeogenesis in Aliamphritea ceti KCTC 42154

Genome GCF_024347215.1 (Gammaproteobacteria); 4 of 6 orthologous groups present.

- PpsA, Phosphoenolpyruvate synthase/pyruvate phosphate dikinase (COG0574; EC 2.7.9.1;EC 2.7.9.2): OCU49_RS11935 (WP_261840795.1, 795 aa)
  pyruvate + phosphate + ATP = phosphoenolpyruvate + AMP + diphosphate + H(+); pyruvate + ATP + H2O = phosphoenolpyruvate + AMP + phosphate + 2 H(+)
- PckA, Phosphoenolpyruvate carboxykinase, ATP-dependent (COG1866; EC 4.1.1.49): OCU49_RS02295 (WP_261843416.1, 515 aa)
  oxaloacetate + ATP = phosphoenolpyruvate + ADP + CO2
- Fbp, Fructose-1,6-bisphosphatase (COG0158; EC 3.1.3.11): OCU49_RS18585 (WP_261842049.1, 323 aa)
  beta-D-fructose 1,6-bisphosphate + H2O = beta-D-fructose 6-phosphate + phosphate
- SuhB, Archaeal fructose-1,6-bisphosphatase (COG0483; EC 3.1.3.11): OCU49_RS05490 (WP_261843978.1, 268 aa)
  beta-D-fructose 1,6-bisphosphate + H2O = beta-D-fructose 6-phosphate + phosphate
Not found in this genome: PckG (COG1274), FbpC (COG3855)
